2026240.29 (emmamglass/ProbioticsAndWomensHealth): Galactose metabolism
Organism: Klebsiella quasivariicola
29 reactions and 47 genes.
The model file names no subsystems; reactions are grouped by the subsystem or pathway that their identifiers have in BiGG, VMH, KEGG or MetaCyc, so a group may be only a fragment of its pathway.
The model names genes by KEGG entries, such as kqv:B8P98_27320. These are probably homologs, not this organism's own genes.

reaction | equation | compartment | EC | gene rule | PMID
rxn34772_c: Galactosylglycerol Galactohydrolase | Galactosylglycerol + H2O <=> Glycerol + Galactose | cytosol | 3.2.1.22 | kqv:B8P98_27320 or kqv:B8P98_25670 | -
rxn34778_c: Manninotriose Galactohydrolase | Manninotriose + H2O <=> Galactose + Melibiose | cytosol | 3.2.1.22 | kqv:B8P98_27320 or kqv:B8P98_25670 | -
rxn34777_c: Melibiitol Galactohydrolase | Melibiitol + H2O <=> Sorbitol + Galactose | cytosol | 3.2.1.22 | kqv:B8P98_27320 or kqv:B8P98_25670 | -
rxn34769_c: Epimelibiose Galactohydrolase | Epimelibiose + H2O <=> D-Mannose + Galactose | cytosol | 3.2.1.22 | kqv:B8P98_27320 or kqv:B8P98_25670 | -
rxn34779_c: 3-O-Alpha-D-Galactosyl-1D-Myo-Inositol Galactohydrolase | Galactinol + H2O <=> L-Inositol + Galactose | cytosol | 3.2.1.22 | kqv:B8P98_27320 or kqv:B8P98_25670 | -
rxn34770_c: ATP:D-galactose 1-phosphotransferase | ATP + Galactose <=> ADP + H+ + D-Galactose 1-phosphate | cytosol | 2.7.1.6 | kqv:B8P98_19820 | -
rxn00701_c: UDPglucose:alpha-D-galactose-1-phosphate uridylyltransferase | UDP-glucose + D-Galactose 1-phosphate <=> UDP-galactose + Glucose-1-phosphate | cytosol | 2.7.7.12 | kqv:B8P98_19815 | -
rxn38829_c: 4-epimerase | UDP-glucose <=> UDP-galactose | cytosol | 5.1.3.2 | ssyi:EKG83_15165 or ppan:ESD82_05140 or kqv:B8P98_19810 or tga:TGAM_0018 | -
rxn00358_c: UDP-D-galactopyranose furanomutase | UDP-galactose <=> UDP-D-galacto-1,4-furanose | cytosol | 5.4.99.9 | kpx:PMK1_04929 | -
rxn15139_c: Melibiose Galactohydrolase | Melibiose + H2O <=> alpha-D-Galactose + ALPHA-D-GLUCOSE | cytosol | 3.2.1.22 | kqv:B8P98_27320 or kqv:B8P98_25670 | -
rxn38342_c: R06070 | Melitose + H2O <=> Sucrose + alpha-D-Galactose | cytosol | 3.2.1.-, 3.2.1.22 | kqv:B8P98_27320 or kqv:B8P98_25670 | -
rxn33488_c: Sucrose Alpha-Glucohydrolase | H2O + Sucrose <=> D-Fructose + ALPHA-D-GLUCOSE | cytosol | 3.2.1.10, 3.2.1.20, 3.2.1.26 | kpj:N559_3834 or kqv:B8P98_21845 or kpe:KPK_4074 or anm:GFC28_1849 or kqv:B8P98_04725 or sna:Snas_3307 | -
rxn33560_c: Stachyose Fructohydrolase | H2O + Stachyose <=> D-Fructose + Manninotriose | cytosol | 3.2.1.26 | kpj:N559_3834 or kpe:KPK_4074 or kqv:B8P98_04725 | -
rxn31954_c: Raffinose Fructohydrolase | H2O + Melitose <=> D-Fructose + Melibiose | cytosol | 3.2.1.26 | kpj:N559_3834 or kpe:KPK_4074 or kqv:B8P98_04725 | -
rxn35560_c: Lactose galactohydrolase | H2O + beta-Lactose <=> beta D-Galactose + ALPHA-D-GLUCOSE | cytosol | 3.2.1.108 | kqv:B8P98_14430 or fgg:FSB75_17425 or lrs:PX52LOC_03356 or grc:GI584_08315 or kpnk:BN49_2708 or kom:HR38_28790 | -
rxn38341_c: R03634 | Stachyose + H2O <=> Melitose + alpha-D-Galactose | cytosol | 3.2.1.22 | kqv:B8P98_27320 or kqv:B8P98_25670 | -
rxn15459_c: Protein-N(pai)-phosphohistidine:sugar N(pai)-phosphotransferase | beta-Lactose + Protein N-pros-phosphohistidine <=> Lactose-6-phosphate + Protein histidine | cytosol | 2.7.1.69 | sgo:SGO_1513 or lra:LRHK_640 or lzh:D1B17_05385 or erm:EYR00_14535 or avs:AWM76_08810 or schr:DWB92_03165 or csb:CLSA_c41100 or str:Sterm_3458 or suc:ECTR2_2051 or smu:SMU_1492 or smn:SMA_0209 | -
rxn06934_c: Protein-N(pai)-phosphohistidine:sugar N(pai)-phosphotransferase | Dulcose + Protein N-pros-phosphohistidine <=> Galactitol 1-phosphate + Protein histidine | cytosol | 2.7.1.69 | kpn:KPN_03549 or kva:Kvar_0547 or kva:Kvar_0549 | -
rxn03856_c: Galactitol-1-phosphate:NAD oxidoreductase | NAD + Galactitol 1-phosphate <=> NADH + H+ + D-Tagatose 6-phosphate | cytosol | 1.1.1.-, 1.1.1.251 | kqv:B8P98_03030 | -
rxn02094_c: ATP:D-tagatose 6-phosphotransferase | D-Tagatose + ATP <=> D-Tagatose 6-phosphate + ADP + H+ | cytosol | 2.7.1.101 | kva:Kvar_0556 | -
rxn32803_c: CTP:D-Tagatose 6-phosphate 1-phosphotransferase | CTP + D-Tagatose 6-phosphate <=> D-Tagatose 1,6-biphosphate + H+ + CDP | cytosol | 2.7.1.11 | kpn:KPN_04223 or kva:Kvar_0553 or kqv:B8P98_11485 or kpm:KPHS_00440 | -
rxn32571_c: ITP:D-Tagatose 6-phosphate 1-phosphotransferase | ITP + D-Tagatose 6-phosphate <=> H+ + IDP + D-Tagatose 1,6-biphosphate | cytosol | 2.7.1.11 | kpn:KPN_04223 or kva:Kvar_0553 or kqv:B8P98_11485 or kpm:KPHS_00440 | -
rxn32492_c: UTP:D-Tagatose 6-phosphate 1-phosphotransferase | UTP + D-Tagatose 6-phosphate <=> UDP + H+ + D-Tagatose 1,6-biphosphate | cytosol | 2.7.1.11 | kpn:KPN_04223 or kva:Kvar_0553 or kqv:B8P98_11485 or kpm:KPHS_00440 | -
rxn33087_c: ATP:D-tagatose-6-phosphate 1-phosphotransferase | ATP + D-Tagatose 6-phosphate <=> ADP + H+ + D-Tagatose 1,6-biphosphate | cytosol | 2.7.1.11, 2.7.1.144, 2.7.1.56 | kpn:KPN_04223 or kva:Kvar_0553 or kqv:B8P98_11485 or kpm:KPHS_00440 | -
rxn00787_c: D-Tagatose 1,6-Bisphosphate D-Glyceraldehyde-3-Phosphate-Lyase (Glycerone-Phosphate-Forming) | D-Tagatose 1,6-biphosphate <=> Glycerone-phosphate + Glyceraldehyde3-phosphate | cytosol | 4.1.2.40 | kvq:SP68_11865 or kqv:B8P98_03050 | -
rxn00783_c: 2-Dehydro-3-Deoxy-D-Galactonate-6-Phosphate D-Glyceraldehyde-3-Phosphate-Lyase (Pyruvate-Forming) | 2-Dehydro-3-deoxy-D-galactonate 6-phosphate <=> Pyruvate + Glyceraldehyde3-phosphate | cytosol | 4.1.2.21, 4.1.2.55 | kqv:B8P98_24110 | -
rxn15728_c: Protein-N(pai)-phosphohistidine:N-Acetyl-D-galactosamine N(pai)-phosphotransferase | N-Acetyl-beta-D-galactosamine + Protein N-pros-phosphohistidine <=> N-Acetyl-D-galactosamine 6-phosphate + Protein histidine | cytosol | 2.7.1.69 | spe:Spro_3844 | -
rxn11879_c: Protein-N(Pai)-Phosphohistidine:D-Galactosamine N(Pai)-Phosphotransferase | D-Chondrosamine + Protein N-pros-phosphohistidine <=> D-Galactosamine 6-phosphate + Protein histidine | cytosol | 2.7.1.69 | spe:Spro_3844 or ppe:PEPE_0171 | -
rxn02429_c: ATP:2-dehydro-3-deoxy-galactonokinase | 2-Dehydro-3-deoxy-D-galactonate + ATP <=> ADP + H+ + 2-Dehydro-3-deoxy-D-galactonate 6-phosphate | cytosol | 2.7.1.178, 2.7.1.58 | kqv:B8P98_24115 | -